Organism: Phocaeicola plebeius. Proteins placed by automatic annotation (unreviewed entries).

Sub-pathway: GMP from XMP (L-Gln route)
Step 1 of 1: GMP synthase (glutamine-hydrolyzing) (EC 6.3.5.2). Genes: guaA (DXD04_11535, A0A3E4MX73)
  XMP + L-glutamine + ATP + H2O = GMP + L-glutamate + AMP + diphosphate + 2 H(+) [RHEA:11680]

Pathway: GMP biosynthesis (purine metabolism) in Phocaeicola plebeius.
